Organism: Amycolatopsis xylanica. Proteins placed by automatic annotation (unreviewed entries).

Sub-pathway: heme O from protoheme
Step 1 of 1: heme o synthase (EC 2.5.1.141). Genes: ctaB (SAMN05421504_105361, A0A1H3JDR4)
  heme b + (2E,6E)-farnesyl diphosphate + H2O = Fe(II)-heme o + diphosphate [RHEA:28070]

Pathway: heme O biosynthesis (porphyrin-containing compound metabolism) in Amycolatopsis xylanica.
